Organism: Flavobacterium franklandianum. Proteins placed by automatic annotation (unreviewed entries).

Sub-pathway: 7,8-diaminononanoate from 8-amino-7-oxononanoate (SAM route)
Step 1 of 1: adenosylmethionine--8-amino-7-oxononanoate transaminase (EC 2.6.1.62). Genes: bioA (FNW17_08575, A0A553CLT3)
  (8S)-8-amino-7-oxononanoate + S-adenosyl-L-methionine = S-adenosyl-4-methylsulfanyl-2-oxobutanoate + (7R,8S)-7,8-diammoniononanoate [RHEA:16861]

Sub-pathway: biotin from 7,8-diaminononanoate
Step 1 of 2: dethiobiotin synthase (EC 6.3.3.3). Genes: bioD (FNW17_08580, A0A553CLG0)
  (7R,8S)-7,8-diammoniononanoate + CO2 + ATP = (4R,5S)-dethiobiotin + ADP + phosphate + 3 H(+) [RHEA:15805]
Step 2 of 2: biotin synthase (EC 2.8.1.6). Genes: bioB (FNW17_08545, A0A553CLR2)
  (4R,5S)-dethiobiotin + (sulfur carrier)-SH + 2 reduced [2Fe-2S]-[ferredoxin] + 2 S-adenosyl-L-methionine = (sulfur carrier)-H + biotin + 2 5'-deoxyadenosine + 2 L-methionine + 2 oxidized [2Fe-2S]-[ferredoxin] [RHEA:22060]

Pathway: biotin biosynthesis (cofactor biosynthesis) in Flavobacterium franklandianum.
